Complex: Predicted complex CRYAA-DCTN3-FAM89B-N4BP2L1 and others
Organism: Homo sapiens
Complex Portal accession: CPX-20880

Components:
- DCTN3 (Dynactin subunit 3, UniProt O75935)
- CRYAA (Alpha-crystallin A chain, UniProt P02489)
- N4BP2L1 (NEDD4-binding protein 2-like 1, UniProt Q5TBK1)
- FAM89B (Leucine repeat adapter protein 25, UniProt Q8N5H3)
- NYNRIN (Protein NYNRIN, UniProt Q9P2P1)

hu.MAP: huMAP3_11828.1
Evidence: machine learning method evidence used in automatic assertion (ECO:0008004)